Fatty acid activation in Algicola sagamiensis DSM 14643
Subsystem of EMBL GEMs Algicola sagamiensis DSM 14643, a genome-scale metabolic model of Algicola sagamiensis DSM 14643. It holds 5 reactions and 2 genes.
The model file names no subsystems; reactions are grouped by the subsystem or pathway that their identifiers have in BiGG, VMH, KEGG or MetaCyc, so a group may be only a fragment of its pathway.

- ATP + CoA + Hexadecanoate (n-C16:0) => AMP + Palmitoyl-CoA (n-C16:0CoA) + Diphosphate in the cytosol. Fatty acid  CoA ligase  hexadecanoate (EC 6.2.1.3), encoded by WP_018692605.1 or WP_083938287.1.
- ATP + CoA + Hexadecenoate (n-C16:1) => AMP + Hexadecenoyl-CoA (n-C16:1CoA) + Diphosphate in the cytosol. Fatty acid  CoA ligase  hexadecenoate, encoded by WP_018692605.1 or WP_083938287.1.
- ATP + CoA + Octadecanoate (n-C18:0) => AMP + Diphosphate + Stearoyl-CoA (n-C18:0CoA) in the cytosol. Fatty acid  CoA ligase  octadecanoate (EC 6.2.1.3), encoded by WP_083938287.1.
- ATP + CoA + Octadecenoate (n-C18:1) => AMP + Octadecenoyl-CoA (n-C18:1CoA) + Diphosphate in the cytosol. Fatty acid  CoA ligase  octadecenoate, encoded by WP_018692605.1 or WP_083938287.1.
- ATP + CoA + Octanoate (n-C8:0) => AMP + Octanoyl-CoA (n-C8:0CoA) + Diphosphate in the cytosol. Fatty-acid--CoA ligase (octanoate) (EC 6.2.1.3), encoded by WP_083938287.1.